Organism: Methanothermobacter thermautotrophicus Delta H, genome GCF_000008645.1 (Euryarchaeota); 15 of 21 orthologous groups of one pathway present.

- RpsB, Ribosomal protein S2 (COG0052): MTH_RS00220 (WP_010875684.1, 198 aa)
- RpsC, Ribosomal protein S3 (COG0092): MTH_RS00040 (WP_010875650.1, 258 aa)
- RpsD, Ribosomal protein S4 or related protein (COG0522): MTH_RS00175 (WP_010875676.1, 171 aa)
- RpsE, Ribosomal protein S5 (COG0098): MTH_RS00115 (WP_192961070.1, 214 aa)
- RpsG, Ribosomal protein S7 (COG0049): MTH_RS05005 (WP_010876682.1, 186 aa)
- RpsH, Ribosomal protein S8 (COG0096): MTH_RS00090 (WP_048060728.1, 130 aa)
- RpsI, Ribosomal protein S9 (COG0103): MTH_RS00200 (WP_048061175.1, 133 aa)
- RpsJ, Ribosomal protein S10 (COG0051): MTH_RS05020 (WP_010876685.1, 102 aa)
- RpsK, Ribosomal protein S11 (COG0100): MTH_RS00180 (WP_010875677.1, 130 aa)
- RpsL, Ribosomal protein S12 (COG0048): MTH_RS05000 (WP_010876681.1, 141 aa)
- RpsM, Ribosomal protein S13 (COG0099): MTH_RS00170 (WP_010875675.1, 149 aa)
- RpsN, Ribosomal protein S14 (COG0199): MTH_RS00085 (WP_010875659.1, 50 aa)
- RpsO, Ribosomal protein S15P/S13E (COG0184): MTH_RS06805 (WP_048061047.1, 133 aa)
- RpsQ, Ribosomal protein S17 (COG0186): MTH_RS00060 (WP_010875654.1, 106 aa)
- RpsS, Ribosomal protein S19 (COG0185): MTH_RS00030 (WP_010875648.1, 136 aa)
Not found in this genome: RpsA (COG0539), RpsF (COG0360), RpsP (COG0228), RpsR (COG0238), RpsT (COG0268), RpsU (COG0828)

Pathway or system: Ribosome 30S subunit.
